AGORA2 Veillonella atypica ACS 134 V Col7a: Pyrimidine synthesis
Organism: Veillonella atypica ACS 134 V Col7a
7 reactions and 14 genes.

1. Carbamoyl-Phosphate Synthase (Glutamine-Hydrolysing) (CBPS), EC 6.3.5.5
   2 ATP + L-glutamine + H2O + Bicarbonate -> 2 ADP + Carbamoyl phosphate + L-glutamate + 2 H+ + phosphate  (cytosol)
   Genes: 866778.4.1778_1.peg or 866778.4.1779_4.peg
   Rhea 18636; KEGG R00575; MetaNetX MNXR96485

2. aspartate carbamoyltransferase (ASPCT), EC 2.1.3.2
   L-aspartate + Carbamoyl phosphate -> N-Carbamoyl-L-aspartate + H+ + phosphate  (cytosol)
   Genes: 866778.4.1781_5.peg
   Rhea 20016; KEGG R01397; MetaNetX MNXR96080

3. Dihydroorotase (DHORTS), EC 3.5.2.3
   (S)-dihydroorotate + H2O <-> N-Carbamoyl-L-aspartate + H+  (cytosol)
   Genes: 866778.4.1780_6.peg
   Rhea 24299; KEGG R01993; MetaNetX MNXR97428

4. CTP Synthase (Glutamine) (CTPS2), EC 6.3.4.2
   ATP + L-glutamine + H2O + UTP -> ADP + CTP + L-glutamate + 2 H+ + phosphate  (cytosol)
   Genes: 866778.4.417_19.peg
   Rhea 26429; KEGG R00573; MetaNetX MNXR96945

5. Orotidine-5-phosphate pyrophosphate phosphoribosyltransferase (OROTPT), EC 2.4.2.10
   Orotate + 5-Phospho-alpha-D-ribose 1-diphosphate -> Orotidine 5-phosphate + Diphosphate  (cytosol)
   Genes: 866778.4.792_13.peg
   MetaNetX MNXR69599

6. Orotidine-5-Phosphate Decarboxylase (OMPDC), EC 4.1.1.23
   H+ + Orotidine 5-phosphate -> CO2 + UMP  (cytosol)
   Genes: 866778.4.793_14.peg
   Rhea 11599; KEGG R00965; MetaNetX MNXR102190

7. yUMP synthetase (YUMPS), EC 4.2.1.70
   alpha-D-Ribose 5-phosphate + uracil <-> H2O + Pseudouridine 5-phosphate  (cytosol)
   Genes: ((HMPREF9684_RS06710 or WP_005380942.1) and HMPREF9684_RS08865) or (unknown gene and HMPREF9684_RS02320 and HMPREF9684_RS07760 and unknown gene and (HMPREF9684_RS01790 or HMPREF9684_RS05190) and unknown gene)
   MetaNetX MNXR70083

Genes: 866778.4.1781_5.peg, 866778.4.1778_1.peg, 866778.4.1779_4.peg, 866778.4.417_19.peg, 866778.4.1780_6.peg, 866778.4.793_14.peg, 866778.4.792_13.peg, HMPREF9684_RS06710, WP_005380942.1, HMPREF9684_RS08865, HMPREF9684_RS02320, HMPREF9684_RS07760, HMPREF9684_RS01790, HMPREF9684_RS05190